N(7)-methylguanine-tRNA biosynthesis in Anaerotignum neopropionicum

Class: tRNA modification. Proteins placed by automatic annotation (unreviewed entries).

Member: tRNA (guanine(46)-N(7))-methyltransferase (EC 2.1.1.33). Genes: trmB (CLNEO_26350, A0A136WBW5)
  guanosine(46) in tRNA + S-adenosyl-L-methionine = N(7)-methylguanosine(46) in tRNA + S-adenosyl-L-homocysteine [RHEA:42708]
